# Chromatin organisation > post-translational histone modification > PRC1 bifunctional histone ubiquitination and methylation reader complex > core components

Organism: Digitaria exilis
Source: MapMan bin assignment (PLAZA 5.0)

Chromatin organisation > post-translational histone modification > PRC1 bifunctional histone ubiquitination and methylation reader complex > core components > modification writer component BMI1 (8):
Dexi2A01G0005100, Dexi3A01G0034530, Dexi9A01G0005120, Dexi9A01G0009290, Dexi9A01G0015910, Dexi9B01G0004870, Dexi9B01G0008910, Dexi9B01G0012490

Chromatin organisation > post-translational histone modification > PRC1 bifunctional histone ubiquitination and methylation reader complex > core components > modification writer component RING1 (6):
- Dexi3A01G0019860
- Dexi3B01G0020460
- Dexi5A01G0029710
- Dexi5B01G0029890
- Dexi9A01G0018020
- Dexi9B01G0017670

Chromatin organisation > post-translational histone modification > PRC1 bifunctional histone ubiquitination and methylation reader complex > core components > modification reader component LHP1 (2):
- Dexi7A01G0005740
- Dexi7B01G0006650

Chromatin organisation > post-translational histone modification > PRC1 bifunctional histone ubiquitination and methylation reader complex > core components > LHP1-regulatory component ELP1 (2):
- Dexi9B01G0007450
- Dexi9A01G0007800

Identifier: 12.3.6.1
Parent bin: Chromatin organisation > post-translational histone modification > PRC1 bifunctional histone ubiquitination and methylation reader complex
Child terms with annotated genes: Chromatin organisation > post-translational histone modification > PRC1 bifunctional histone ubiquitination and methylation reader complex > core components > modification writer component BMI1 (8); Chromatin organisation > post-translational histone modification > PRC1 bifunctional histone ubiquitination and methylation reader complex > core components > modification writer component RING1 (6); Chromatin organisation > post-translational histone modification > PRC1 bifunctional histone ubiquitination and methylation reader complex > core components > modification reader component LHP1 (2); Chromatin organisation > post-translational histone modification > PRC1 bifunctional histone ubiquitination and methylation reader complex > core components > LHP1-regulatory component ELP1 (2)
